Butanoate metabolism in Formosa haliotis LMG 28520
Subsystem of EMBL GEMs Formosa haliotis LMG 28520, a genome-scale metabolic model of Formosa haliotis LMG 28520. It holds 3 reactions and 3 genes.
The model file names no subsystems; reactions are grouped by the subsystem or pathway that their identifiers have in BiGG, VMH, KEGG or MetaCyc, so a group may be only a fragment of its pathway.

- NAD+ + R Acetoin => H+ + NADH + Diacetyl in the cytosol. Acetoin dehydrogenase (EC 1.1.1.303), encoded by WP_066224626.1.
- NADP+ + R Acetoin => H+ + NADPH + Diacetyl in the cytosol. Acetoin dehydrogenase, encoded by WP_066224626.1.
- CO2 + H2O <=> H+ + Bicarbonate in the cytosol. HCO3 equilibration reaction (EC 4.2.1.1), encoded by WP_066218348.1 or WP_066222507.1 (can also be spontaneous).